N(7)-methylguanine-tRNA biosynthesis in Sphenodon punctatus

Class: tRNA modification. Proteins placed by automatic annotation (unreviewed entries).

Member: tRNA (guanine(46)-N(7))-methyltransferase (EC 2.1.1.33). Genes: METTL1 (A0A8D0GKZ0)
  guanosine(46) in tRNA + S-adenosyl-L-methionine = N(7)-methylguanosine(46) in tRNA + S-adenosyl-L-homocysteine [RHEA:42708]
Other members. Genes: ENSSPUG00000017631.1 (A0A8D0HMC5)
